Glycogen biosynthesis in Paenibacillus piri

Class: Glycan biosynthesis. Proteins placed by automatic annotation (unreviewed entries).

Member: glucose-1-phosphate adenylyltransferase (EC 2.7.7.27). Genes: glgC (E1757_24265, A0A4R5KGR5), glgC (E1757_06030, A0A4R5KWQ2)
  alpha-D-glucose 1-phosphate + ATP + H(+) = ADP-alpha-D-glucose + diphosphate [RHEA:12120]
Member: starch synthase (EC 2.4.1.21). Genes: glgA (E1757_06040, A0A4R5KU49)
  [(1->4)-alpha-D-glucosyl](n) + ADP-alpha-D-glucose = [(1->4)-alpha-D-glucosyl](n+1) + ADP + H(+) [RHEA:18189]
Other members. Genes: glgB (E1757_06025, A0A4R5KU18)
